Pathway: Thiamine metabolism - Anaplasma ovis
KEGG pathway aoh00730
Organism: Anaplasma ovis (Prokaryotes > Bacteria > Alphaproteobacteria > Anaplasma)
Derived from the reference map by orthology, which does not show that the pathway is active here.
Class: Metabolism > Metabolism of cofactors and vitamins

Thiamine biosynthesis, prokaryotes, AIR (+ DXP/glycine) => TMP/TPP (module M00895, partly present):
1) Sulfur-carrier protein => Adenylyl-[sulfur-carrier protein]. Reaction R07459. No gene is listed for this step.
2) Adenylyl-[sulfur-carrier protein] => Thiocarboxy-[sulfur-carrier protein]. Reaction R07461. No gene is listed for this step.
3) New starting compound: Glycine => Iminoglycine. Glycine + Oxygen <=> Iminoglycine + Hydrogen peroxide (R07463, EC 1.4.3.19). Catalysed by glycine oxidase: AOV_03115.
4) 1-Deoxy-D-xylulose 5-phosphate + Iminoglycine + Thiocarboxy-[sulfur-carrier protein] => 2-[(2R,5Z)-2-Carboxy-4-methylthiazol-5(2H)-ylidene]ethyl phosphate. 1-Deoxy-D-xylulose 5-phosphate + Iminoglycine + Thiocarboxy-[sulfur-carrier protein] <=> 2-[(2R,5Z)-2-Carboxy-4-methylthiazol-5(2H)-ylidene]ethyl phosphate + Sulfur-carrier protein + 2 H2O (R10247, EC 2.8.1.10). Catalysed by thiazole synthase: AOV_03955.
5) 2-[(2R,5Z)-2-Carboxy-4-methylthiazol-5(2H)-ylidene]ethyl phosphate => 2-(2-Carboxy-4-methylthiazol-5-yl)ethyl phosphate. Reaction R09977. No gene is listed for this step.
6) New starting compound: Aminoimidazole ribotide => 4-Amino-2-methyl-5-(phosphooxymethyl)pyrimidine. Aminoimidazole ribotide + S-Adenosyl-L-methionine <=> 4-Amino-2-methyl-5-(phosphooxymethyl)pyrimidine + 5'-Deoxyadenosine + L-Methionine + Formate + CO (R03472, EC 4.1.99.17). Catalysed by phosphomethylpyrimidine synthase: thiC (AOV_01480).
7) 4-Amino-2-methyl-5-(phosphooxymethyl)pyrimidine => 4-Amino-5-hydroxymethyl-2-methylpyrimidine diphosphate. ATP + 4-Amino-2-methyl-5-(phosphooxymethyl)pyrimidine <=> ADP + 4-Amino-5-hydroxymethyl-2-methylpyrimidine diphosphate (R04509, EC 2.7.4.7). Catalysed by hydroxymethylpyrimidine/phosphomethylpyrimidine kinase: thiD (AOV_00915).
8) 4-Amino-5-hydroxymethyl-2-methylpyrimidine diphosphate + 2-(2-Carboxy-4-methylthiazol-5-yl)ethyl phosphate => Thiamin monophosphate. 4-Amino-5-hydroxymethyl-2-methylpyrimidine diphosphate + 2-(2-Carboxy-4-methylthiazol-5-yl)ethyl phosphate <=> Thiamin monophosphate + Diphosphate + CO2 (R10712, EC 2.5.1.3). Catalysed by thiamine-phosphate pyrophosphorylase: thiE (AOV_01015).
9) Thiamin monophosphate => Thiamin diphosphate. ATP + Thiamin monophosphate <=> ADP + Thiamin diphosphate (R00617, EC 2.7.4.16). Catalysed by thiamine-monophosphate kinase: thiL (AOV_01905).

Thiamine salvage pathway, HMP/HET => TMP (module M00899, partly present):
1) 5-(2-Hydroxyethyl)-4-methylthiazole => 4-Methyl-5-(2-phosphooxyethyl)thiazole. Reaction R04448. No gene is listed for this step.
2) New starting compound: 4-Amino-5-hydroxymethyl-2-methylpyrimidine => 4-Amino-2-methyl-5-(phosphooxymethyl)pyrimidine. ATP + 4-Amino-5-hydroxymethyl-2-methylpyrimidine <=> ADP + 4-Amino-2-methyl-5-(phosphooxymethyl)pyrimidine (R03471, EC 2.7.1.49). Catalysed by hydroxymethylpyrimidine/phosphomethylpyrimidine kinase: thiD.
3) 4-Amino-2-methyl-5-(phosphooxymethyl)pyrimidine => 4-Amino-5-hydroxymethyl-2-methylpyrimidine diphosphate. Reaction R04509 (thiD), as in step 7 of module M00895.
4) 4-Amino-5-hydroxymethyl-2-methylpyrimidine diphosphate + 4-Methyl-5-(2-phosphooxyethyl)thiazole => Thiamin monophosphate. 4-Amino-5-hydroxymethyl-2-methylpyrimidine diphosphate + 4-Methyl-5-(2-phosphooxyethyl)thiazole <=> Diphosphate + Thiamin monophosphate (R03223, EC 2.5.1.3). Catalysed by thiamine-phosphate pyrophosphorylase: thiE.

Further reactions:
- Thiamin diphosphate => Thiamin triphosphate. Thiamin diphosphate + ADP <=> Thiamin triphosphate + AMP (R11319, EC 2.7.4.3). Catalysed by adenylate kinase: AOV_03230.
- [Enzyme]-cysteine + L-Cysteine => [Enzyme]-S-sulfanylcysteine. [Enzyme]-cysteine + L-Cysteine <=> [Enzyme]-S-sulfanylcysteine + L-Alanine (R07460, EC 2.8.1.7). Catalysed by cysteine desulfurase: AOV_02335, AOV_02340.
